Coenzyme metabolism > iron-sulfur cluster assembly machinery > mitochondrial ISC system > assembly phase > scaffold protein (ISU)
Sorghum bicolor, MapMan bin assignment (PLAZA 5.0)

Identifier: 7.11.2.1.2
Parent bin: Coenzyme metabolism > iron-sulfur cluster assembly machinery > mitochondrial ISC system > assembly phase

Genes assigned to this bin (2):
- LOC8074615 (iron-sulfur cluster assembly scaffold protein IscU)
- LOC8061816 (iron-sulfur cluster assembly protein 1)
